# Biosynthesis of various plant secondary metabolites - Streptomyces xanthii
KEGG pathway sxn00999
Organism: Streptomyces xanthii (Prokaryotes > Bacteria > Actinomycetota > Streptomyces)
Genes are placed on KEGG's reference pathway by orthology. The organism may not use every step.
Class: Metabolism > Biosynthesis of other secondary metabolites

## Reactions
L-Methionine => S-Adenosyl-L-methionine. Orthophosphate + Diphosphate + S-Adenosyl-L-methionine <=> ATP + L-Methionine + H2O (R00177, EC 2.5.1.6). Catalysed by S-adenosylmethionine synthetase: IAG42_29745, IAG42_36510.
cis-beta-D-Glucosyl-2-hydroxycinnamate => cis-2-Hydroxycinnamate. cis-beta-D-Glucosyl-2-hydroxycinnamate + H2O <=> cis-2-Hydroxycinnamate + D-Glucose (R04998, EC 3.2.1.21). Catalysed by beta-glucosidase: IAG42_36110, IAG42_04830; beta-glucosidase: IAG42_19035, IAG42_22600, IAG42_24040.
